# Cytoskeleton organisation > nuclear dynamics > nuclear movement > SUN-WIP cytoskeleton-nucleoskeleton-linker complex > inner nuclear envelope component Cter-SUN

Organism: Spirodela polyrhiza
Source: MapMan bin assignment (PLAZA 5.0)

Genes assigned to this bin (2):
- Spipo6G0054900
- Spipo3G0019500

Identifier: 20.4.2.1.1
Parent bin: Cytoskeleton organisation > nuclear dynamics > nuclear movement > SUN-WIP cytoskeleton-nucleoskeleton-linker complex
